L-proline degradation into L-glutamate in Halocalculus aciditolerans

Class: Amino-acid degradation. Proteins placed by automatic annotation (unreviewed entries).

Sub-pathway: L-glutamate from L-proline
Step 1 of 2: proline dehydrogenase (EC 1.5.5.2). Genes: GCM10009039_21220 (A0A830F7S0)
  L-proline + a quinone = (S)-1-pyrroline-5-carboxylate + a quinol + H(+) [RHEA:23784]
